Pathway: Pentose and glucuronate interconversions - Pectobacterium aroidearum
KEGG pathway pari00040
Organism: Pectobacterium aroidearum (Prokaryotes > Bacteria > Enterobacteria > Pectobacterium)
Derived from the reference map by orthology, which does not show that the pathway is active here.
Class: Metabolism > Carbohydrate metabolism

[Glucuronate degradation, glucuronate => pyruvate + glyceraldehyde-3P (module M00061, complete in this genome)]
Step 1: D-Glucuronate <=> D-Fructuronate (R01482, EC 5.3.1.12). Catalysed by glucuronate isomerase: uxaC (I2D83_19020).
Step 2: D-Fructuronate <=> D-Mannonate. D-Mannonate + NAD+ <=> D-Fructuronate + NADH + H+ (R02454, EC 1.1.1.57). Catalysed by fructuronate reductase: I2D83_18205.
Step 3: D-Mannonate <=> 2-Dehydro-3-deoxy-D-gluconate. D-Mannonate <=> 2-Dehydro-3-deoxy-D-gluconate + H2O (R05606, EC 4.2.1.8). Catalysed by mannonate dehydratase: uxuA (I2D83_17025); mannonate dehydratase: I2D83_21050.
Step 4: 2-Dehydro-3-deoxy-D-gluconate <=> 2-Dehydro-3-deoxy-6-phospho-D-gluconate. ATP + 2-Dehydro-3-deoxy-D-gluconate <=> ADP + 2-Dehydro-3-deoxy-6-phospho-D-gluconate (R01541, EC 2.7.1.45). Catalysed by 2-dehydro-3-deoxygluconokinase: I2D83_00480.
Step 5: 2-Dehydro-3-deoxy-6-phospho-D-gluconate <=> Pyruvate + D-Glyceraldehyde 3-phosphate. 2-Dehydro-3-deoxy-6-phospho-D-gluconate <=> D-Glyceraldehyde 3-phosphate + Pyruvate (R05605, EC 4.1.2.14). Catalysed by 2-dehydro-3-deoxyphosphogluconate aldolase / (4S)-4-hydroxy-2-oxoglutarate aldolase: I2D83_10020.

[Galacturonate degradation, bacteria, galacturonate => pyruvate + glyceraldehyde-3P (module M00631, complete in this genome)]
Step 1: D-Galacturonate <=> D-Tagaturonate (R01983, EC 5.3.1.12). Catalysed by glucuronate isomerase: uxaC.
Step 2: D-Tagaturonate => D-Altronate. D-Altronate + NAD+ <=> D-Tagaturonate + NADH + H+ (R02555, EC 1.1.1.58). Catalysed by tagaturonate reductase: I2D83_00350, I2D83_19015.
Step 3: D-Altronate => 2-Dehydro-3-deoxy-D-gluconate. D-Altronate <=> 2-Dehydro-3-deoxy-D-gluconate + H2O (R01540, EC 4.2.1.7). Catalysed by altronate hydrolase: I2D83_19010.
Step 4: 2-Dehydro-3-deoxy-D-gluconate <=> 2-Dehydro-3-deoxy-6-phospho-D-gluconate. Reaction R01541 (I2D83_00480), as in step 4 of module M00061.
Step 5: 2-Dehydro-3-deoxy-6-phospho-D-gluconate <=> Pyruvate + D-Glyceraldehyde 3-phosphate. Reaction R05605 (I2D83_10020), as in step 5 of module M00061.

[Pectin degradation (module M00081, partly present)]
Step 1: Pectin => Pectate. Pectin + n H2O <=> n Methanol + Pectate (R02362, EC 3.1.1.11). Catalysed by pectinesterase: I2D83_06430, I2D83_21470.
Step 2: Pectate => Digalacturonate. Pectate + H2O <=> Digalacturonate + Pectate (R02360, EC 3.2.1.15). Catalysed by polygalacturonase: I2D83_11420, I2D83_17015.
Step 3: Digalacturonate => D-Galacturonate. Reaction R07413. No gene is listed for this step.

[Further reactions]
UDP-glucose <=> UDP-glucuronate. UDP-glucose + H2O + 2 NAD+ <=> UDP-glucuronate + 2 NADH + 2 H+ (R00286, EC 1.1.1.22). Catalysed by UDPglucose 6-dehydrogenase: I2D83_06960.
D-Xylulose <=> D-Xylulose 5-phosphate. ATP + D-Xylulose <=> ADP + D-Xylulose 5-phosphate (R01639, EC 2.7.1.17). Catalysed by xylulokinase: xylB (I2D83_21520).
D-Glucose 1-phosphate => UDP-glucose. UTP + D-Glucose 1-phosphate <=> Diphosphate + UDP-glucose (R00289, EC 2.7.7.9). Catalysed by UTP--glucose-1-phosphate uridylyltransferase: galU (I2D83_10755), I2D83_15415.
3-Dehydro-L-gulonate <=> (4R,5S)-4,5,6-Trihydroxy-2,3-dioxohexanoate. 3-Dehydro-L-gulonate + NAD+ <=> (4R,5S)-4,5,6-Trihydroxy-2,3-dioxohexanoate + NADH + H+ (R02637, EC 1.1.1.130). Catalysed by 3-dehydro-L-gulonate 2-dehydrogenase: yiaK (I2D83_03340).
3-Dehydro-L-gulonate <=> (4R,5S)-4,5,6-Trihydroxy-2,3-dioxohexanoate. 3-Dehydro-L-gulonate + NADP+ <=> (4R,5S)-4,5,6-Trihydroxy-2,3-dioxohexanoate + NADPH + H+ (R02639, EC 1.1.1.130). Catalysed by 3-dehydro-L-gulonate 2-dehydrogenase: yiaK.
3-Dehydro-L-gulonate => 3-Dehydro-L-gulonate 6-phosphate. 3-Dehydro-L-gulonate + ATP <=> 3-Dehydro-L-gulonate 6-phosphate + ADP (R07127, EC 2.7.1.53). Catalysed by L-xylulokinase: I2D83_03325.
3-Dehydro-L-gulonate 6-phosphate => L-Xylulose 5-phosphate. 3-Dehydro-L-gulonate 6-phosphate + H+ <=> L-Xylulose 5-phosphate + CO2 (R07125, EC 4.1.1.85). Catalysed by 3-dehydro-L-gulonate-6-phosphate decarboxylase: ulaD (I2D83_03320).
L-Xylulose <=> L-Xylulose 5-phosphate. ATP + L-Xylulose <=> ADP + L-Xylulose 5-phosphate (R01901, EC 2.7.1.53). Catalysed by L-xylulokinase: I2D83_03325.
L-Xylulose <=> L-Xylulose 1-phosphate. ATP + L-Xylulose <=> ADP + L-Xylulose 1-phosphate (R01902, EC 2.7.1.5). Catalysed by rhamnulokinase: rhaB (I2D83_19660).
L-Xylulose 1-phosphate <=> Glycerone phosphate + Glycolaldehyde (R01785, EC 4.1.2.19). Catalysed by rhamnulose-1-phosphate aldolase: rhaD (I2D83_19670).
D-Xylose <=> D-Xylulose (R01432, EC 5.3.1.5). Catalysed by xylose isomerase: xylA (I2D83_21515).
Pectate => D-Galacturonate. Pectate + H2O <=> D-Galacturonate + Pectate (R01982, EC 3.2.1.15). Catalysed by polygalacturonase: I2D83_11420, I2D83_17015.
Pectate => 4-(4-Deoxy-alpha-D-gluc-4-enuronosyl)-D-galacturonate. Pectate <=> 4-(4-Deoxy-alpha-D-gluc-4-enuronosyl)-D-galacturonate + Pectate (R02361, EC 4.2.2.2, 4.2.2.9). Catalysed by pectate lyase: I2D83_02065, I2D83_02070, I2D83_02075, I2D83_07115, I2D83_11625; pectate disaccharide-lyase: I2D83_10380; pectate disaccharide-lyase: I2D83_22075.
4-(4-Deoxy-alpha-D-gluc-4-enuronosyl)-D-galacturonate => 5-Dehydro-4-deoxy-D-glucuronate. 4-(4-Deoxy-alpha-D-gluc-4-enuronosyl)-D-galacturonate <=> 2 5-Dehydro-4-deoxy-D-glucuronate (R04382, EC 4.2.2.6). Catalysed by oligogalacturonide lyase: I2D83_10255.
5-Dehydro-4-deoxy-D-glucuronate <=> (4S)-4,6-Dihydroxy-2,5-dioxohexanoate (R04383, EC 5.3.1.17). Catalysed by 4-deoxy-L-threo-5-hexosulose-uronate ketol-isomerase: kduI (I2D83_01795), kduI (I2D83_10390).
Digalacturonate => 4-Deoxy-L-threo-hex-4-enopyranuronate. Digalacturonate <=> 4-Deoxy-L-threo-hex-4-enopyranuronate + D-Galacturonate (R13198, EC 4.2.2.6). Catalysed by oligogalacturonide lyase: I2D83_10255.
4-Deoxy-L-threo-hex-4-enopyranuronate <=> 5-Dehydro-4-deoxy-D-glucuronate (R13196, EC 4.2.99.25). Catalysed by unsaturated pyranuronate lyase: I2D83_10395.
2-Dehydro-3-deoxy-D-gluconate <=> (4S)-4,6-Dihydroxy-2,5-dioxohexanoate. 2-Dehydro-3-deoxy-D-gluconate + NAD+ <=> (4S)-4,6-Dihydroxy-2,5-dioxohexanoate + NADH + H+ (R01542, EC 1.1.1.127). Catalysed by 2-dehydro-3-deoxy-D-gluconate 5-dehydrogenase: kduD (I2D83_10385).
D-Ribulose 5-phosphate <=> D-Xylulose 5-phosphate (R01529, EC 5.1.3.1). Catalysed by ribulose-phosphate 3-epimerase: rpe (I2D83_01970).
D-Ribulose <=> D-Ribulose 5-phosphate. ATP + D-Ribulose <=> ADP + D-Ribulose 5-phosphate (R01526, EC 2.7.1.16). Catalysed by L-ribulokinase: I2D83_11010.
L-Arabinose <=> L-Ribulose (R01761, EC 5.3.1.4). Catalysed by L-arabinose isomerase: araA (I2D83_11005).
L-Ribulose <=> L-Ribulose 5-phosphate. ATP + L-Ribulose <=> ADP + L-Ribulose 5-phosphate (R02439, EC 2.7.1.16). Catalysed by L-ribulokinase: I2D83_11010.
L-Ribulose 5-phosphate <=> L-Xylulose 5-phosphate (R03244, EC 5.1.3.22). Catalysed by L-ribulose-5-phosphate 3-epimerase: I2D83_03315.
L-Ribulose 5-phosphate <=> D-Xylulose 5-phosphate (R05850, EC 5.1.3.4). Catalysed by L-ribulose-5-phosphate 4-epimerase: araD (I2D83_03310), araD (I2D83_12640).

[Modules complete in this genome]
Glucuronate degradation, glucuronate => pyruvate + glyceraldehyde-3P (M00061)
Galacturonate degradation, bacteria, galacturonate => pyruvate + glyceraldehyde-3P (M00631)
